Fatty acid biosynthesis in Paenibacillus pinisoli

Class: Lipid metabolism. Proteins placed by automatic annotation (unreviewed entries).

Member: enoyl-[acyl-carrier-protein] reductase (NADH) (EC 1.3.1.9); trans-2-enoyl-CoA reductase (NAD(+)) (EC 1.3.1.44). Genes: fabV (D3P09_18935, A0A3A6PWB0)
  a 2,3-saturated acyl-[ACP] + NAD(+) = a (2E)-enoyl-[ACP] + NADH + H(+) [RHEA:10240]
  a 2,3-saturated acyl-CoA + NAD(+) = a (2E)-enoyl-CoA + NADH + H(+) [RHEA:18177]
Member: beta-ketoacyl-[acyl-carrier-protein] synthase III (EC 2.3.1.180); branched-chain beta-ketoacyl-[acyl-carrier-protein] synthase (EC 2.3.1.300). Genes: fabH (D3P09_02100, A0A3A6PM72), fabH (D3P09_17360, A0A3A6PVH1)
  malonyl-[ACP] + acetyl-CoA + H(+) = 3-oxobutanoyl-[ACP] + CO2 + CoA [RHEA:12080]
  2-methylpropanoyl-CoA + malonyl-[ACP] + H(+) = 4-methyl-3-oxopentanoyl-[ACP] + CO2 + CoA [RHEA:42268]
  3-methylbutanoyl-CoA + malonyl-[ACP] + H(+) = 5-methyl-3-oxohexanoyl-[ACP] + CO2 + CoA [RHEA:42272]
  (2S)-2-methylbutanoyl-CoA + malonyl-[ACP] + H(+) = (4S)-4-methyl-3-oxohexanoyl-[ACP] + CO2 + CoA [RHEA:42276]
Member: 3-oxoacyl-[acyl-carrier-protein] reductase (EC 1.1.1.100). Genes: fabG (D3P09_02090, A0A3A6Q4N3)
  a (3R)-hydroxyacyl-[ACP] + NADP(+) = a 3-oxoacyl-[ACP] + NADPH + H(+) [RHEA:17397]
Member: beta-ketoacyl-[acyl-carrier-protein] synthase I (EC 2.3.1.41); beta-ketoacyl-[acyl-carrier-protein] synthase II (EC 2.3.1.179). Genes: fabF (D3P09_12250, A0A3A6PEM1), fabF (D3P09_02080, A0A3A6PG94)
  a fatty acyl-[ACP] + malonyl-[ACP] + H(+) = a 3-oxoacyl-[ACP] + holo-[ACP] + CO2 [RHEA:22836]
  (9Z)-hexadecenoyl-[ACP] + malonyl-[ACP] + H(+) = 3-oxo-(11Z)-octadecenoyl-[ACP] + holo-[ACP] + CO2 [RHEA:55040]
Other members. Genes: accB (D3P09_20010, A0A3A6PP68), acpP (D3P09_02085, A0A3A6PZV7)
